A KEGG organism pathway
Organism: Syngnathoides biaculeatus (alligator pipefish) (Eukaryotes > Animals > Fishes > other Teleostei)
Genes are placed on KEGG's reference pathway by orthology. The organism may not use every step.

Reactions:
  1D-myo-Inositol 3-phosphate => myo-Inositol. 1D-myo-Inositol 3-phosphate + H2O <=> myo-Inositol + Orthophosphate (R01187, EC 3.1.3.25). Catalysed by myo-inositol-1(or 4)-monophosphatase: impa1 (133510673).
  myo-Inositol + CDP-diacylglycerol => 1-Phosphatidyl-D-myo-inositol. CDP-diacylglycerol + myo-Inositol <=> CMP + 1-Phosphatidyl-D-myo-inositol (R01802, EC 2.7.8.11). Catalysed by CDP-diacylglycerol--inositol 3-phosphatidyltransferase: cdipt (133514045).
  1-Phosphatidyl-D-myo-inositol => 1,2-Diacyl-sn-glycerol + Inositol 1-phosphate. 1-Phosphatidyl-D-myo-inositol + H2O <=> Inositol 1-phosphate + 1,2-Diacyl-sn-glycerol (R03332, EC 3.1.4.11). Catalysed by phosphatidylinositol phospholipase C, gamma-1: plcg1 (133496357); phosphatidylinositol phospholipase C, delta: plcd1a (133492737), 133495489, 133510565, plcd4b (133512124), plcd3a (133515068); phosphatidylinositol phospholipase C, beta: plcb3 (133494594), plcb1l (133496879), 133496880, plcb1 (133509976), plcb2 (133513496); phosphatidylinositol phospholipase C, gamma-2: plcg2 (133502019); phosphatidylinositol phospholipase C, epsilon: plce1 (133495332); phosphatidylinositol phospholipase C, zeta: 133502468.
  Inositol 1-phosphate => myo-Inositol. Inositol 1-phosphate + H2O <=> myo-Inositol + Orthophosphate (R01185, EC 3.1.3.25). Catalysed by myo-inositol-1(or 4)-monophosphatase: impa1.
  1,2-Diacyl-sn-glycerol => Phosphatidate. ATP + 1,2-Diacyl-sn-glycerol <=> ADP + Phosphatidate (R02240, EC 2.7.1.107). Catalysed by diacylglycerol kinase (ATP): dgki (133493304), si:dkey-172j4.3 (133494378), dgkb (133500612), dgkh (133502761), 133504551, dgke (133506470), 133507292, 133508294, dgkza (133509272), dgkaa (133510821), dgkg (133511714).
  Phosphatidate => CDP-diacylglycerol. CTP + Phosphatidate <=> Diphosphate + CDP-diacylglycerol (R01799, EC 2.7.7.41). Catalysed by phosphatidate cytidylyltransferase: cds1 (133499022), cds2 (133499416).
  1-Phosphatidyl-D-myo-inositol => 1-Phosphatidyl-1D-myo-inositol 4-phosphate. ATP + 1-Phosphatidyl-D-myo-inositol <=> ADP + 1-Phosphatidyl-1D-myo-inositol 4-phosphate (R03361, EC 2.7.1.67). Catalysed by phosphatidylinositol 4-kinase A: pi4kaa (133491236), pi4kab (133499190); phosphatidylinositol 4-kinase type 2: pi4k2a (133506321), pi4k2b (133506508); phosphatidylinositol 4-kinase B: 133500544, pi4kb (133513167).
  1-Phosphatidyl-1D-myo-inositol 4-phosphate => 1-Phosphatidyl-D-myo-inositol 4,5-bisphosphate. ATP + 1-Phosphatidyl-1D-myo-inositol 4-phosphate <=> ADP + 1-Phosphatidyl-D-myo-inositol 4,5-bisphosphate (R03469, EC 2.7.1.68). Catalysed by 1-phosphatidylinositol-4-phosphate 5-kinase: pip5k1ba (133490480), pip5k1bb (133498823), 133499514, 133501280, pip5k1ca (133503080), 133511338.
  1-Phosphatidyl-D-myo-inositol 4,5-bisphosphate => D-myo-Inositol 1,4,5-trisphosphate + 1,2-Diacyl-sn-glycerol. 1-Phosphatidyl-D-myo-inositol 4,5-bisphosphate + H2O <=> D-myo-Inositol 1,4,5-trisphosphate + 1,2-Diacyl-sn-glycerol (R03435, EC 3.1.4.11). Catalysed by phosphatidylinositol phospholipase C, gamma-1: plcg1; phosphatidylinositol phospholipase C, delta: plcd1a, 133495489, 133510565, plcd4b, plcd3a; phosphatidylinositol phospholipase C, beta: plcb3, plcb1l, 133496880, plcb1, plcb2; phosphatidylinositol phospholipase C, gamma-2: plcg2; phosphatidylinositol phospholipase C, epsilon: plce1; phosphatidylinositol phospholipase C, zeta: 133502468.
  D-myo-Inositol 1,4,5-trisphosphate => 1D-myo-Inositol 1,4-bisphosphate. D-myo-Inositol 1,4,5-trisphosphate + H2O <=> 1D-myo-Inositol 1,4-bisphosphate + Orthophosphate (R03394, EC 3.1.3.56). Catalysed by inositol polyphosphate 5-phosphatase INPP5A: inpp5l (133499485), 133509797.
  1D-myo-Inositol 1,4-bisphosphate => myo-Inositol 4-phosphate. 1D-myo-Inositol 1,3,4-trisphosphate + H2O <=> D-myo-Inositol 3,4-bisphosphate + Orthophosphate (R03427, EC 3.1.3.57). Catalysed by inositol polyphosphate 1-phosphatase: inpp1 (133507534).
  myo-Inositol 4-phosphate => myo-Inositol. myo-Inositol 4-phosphate + H2O <=> myo-Inositol + Orthophosphate (R01186, EC 3.1.3.25). Catalysed by myo-inositol-1(or 4)-monophosphatase: impa1.
  D-myo-Inositol 1,4,5-trisphosphate => 1D-myo-Inositol 1,3,4,5-tetrakisphosphate. ATP + D-myo-Inositol 1,4,5-trisphosphate <=> ADP + 1D-myo-Inositol 1,3,4,5-tetrakisphosphate (R03433, EC 2.7.1.127). Catalysed by 1D-myo-inositol-triphosphate 3-kinase: itpkb (133496865), itpkcb (133505149), itpka (133512844).
  1D-myo-Inositol 1,3,4,5-tetrakisphosphate => 1D-myo-Inositol 1,3,4-trisphosphate. 1D-myo-Inositol 1,3,4,5-tetrakisphosphate + H2O <=> 1D-myo-Inositol 1,3,4-trisphosphate + Orthophosphate (R03430, EC 3.1.3.56). Catalysed by inositol polyphosphate 5-phosphatase INPP5A: inpp5l, 133509797.
  1D-myo-Inositol 1,3,4-trisphosphate => D-myo-Inositol 3,4-bisphosphate. 1D-myo-Inositol 1,4-bisphosphate + H2O <=> myo-Inositol 4-phosphate + Orthophosphate (R03393, EC 3.1.3.57). Catalysed by inositol polyphosphate 1-phosphatase: inpp1.
  1D-myo-Inositol 1,3,4-trisphosphate => 1D-myo-Inositol 1,3,4,6-tetrakisphosphate. ATP + 1D-myo-Inositol 1,3,4-trisphosphate <=> ADP + 1D-myo-Inositol 1,3,4,6-tetrakisphosphate (R03429, EC 2.7.1.159). Catalysed by inositol-1,3,4-trisphosphate 5/6-kinase / inositol-tetrakisphosphate 1-kinase: 133504913, itpk1b (133513218).
  1D-myo-Inositol 1,3,4,6-tetrakisphosphate => 1D-myo-Inositol 1,3,4,5,6-pentakisphosphate. ATP + 1D-myo-Inositol 1,3,4,6-tetrakisphosphate <=> ADP + 1D-myo-Inositol 1,3,4,5,6-pentakisphosphate (R03478, EC 2.7.1.140). Catalysed by inositol-polyphosphate multikinase: ipmkb (133495654).
  1D-myo-Inositol 1,3,4,5,6-pentakisphosphate => Phytic acid. Phytic acid + ADP <=> 1D-myo-Inositol 1,3,4,5,6-pentakisphosphate + ATP (R05202, EC 2.7.1.158). Catalysed by inositol-pentakisphosphate 2-kinase: ippk (133506989).
  Phytic acid => 1-Diphosinositol pentakisphosphate. ATP + Phytic acid <=> ADP + 1-Diphosinositol pentakisphosphate (R05799, EC 2.7.4.24). Catalysed by inositol-hexakisphosphate/diphosphoinositol-pentakisphosphate 1-kinase: ppip5k1a (133498646), ppip5k1b (133502074).
  5-PP-InsP5 => 1D-myo-Inositol 1,5-bis(diphosphate) 2,3,4,6-tetrakisphosphate. ATP + 5-PP-InsP5 <=> ADP + 1D-myo-Inositol 1,5-bis(diphosphate) 2,3,4,6-tetrakisphosphate (R08964, EC 2.7.4.24). Catalysed by inositol-hexakisphosphate/diphosphoinositol-pentakisphosphate 1-kinase: ppip5k1a, ppip5k1b.
  1D-myo-Inositol 1,3,4-trisphosphate => D-myo-Inositol 1,3-bisphosphate. 1D-myo-Inositol 1,3,4-trisphosphate + H2O <=> D-myo-Inositol 1,3-bisphosphate + Orthophosphate (R10950, EC 3.1.3.66). Catalysed by inositol polyphosphate-4-phosphatase: inpp4b (133505606), 133506018, inpp4aa (133512047).
  D-myo-Inositol 1,3-bisphosphate => Inositol 1-phosphate. D-myo-Inositol 1,3-bisphosphate + H2O <=> Inositol 1-phosphate + Orthophosphate (R03330, EC 3.1.3.64). Catalysed by myotubularin: mtm1 (133494765).
  1D-myo-Inositol 1,3,4,5-tetrakisphosphate => 1D-myo-Inositol 1,3,4,5,6-pentakisphosphate. ATP + 1D-myo-Inositol 1,3,4,5-tetrakisphosphate <=> ADP + 1D-myo-Inositol 1,3,4,5,6-pentakisphosphate (R10953, EC 2.7.1.151). Catalysed by inositol-polyphosphate multikinase: ipmkb.
  D-myo-Inositol 1,4,5-trisphosphate => 1D-myo-Inositol 1,4,5,6-tetrakisphosphate. ATP + D-myo-Inositol 1,4,5-trisphosphate <=> ADP + 1D-myo-Inositol 1,4,5,6-tetrakisphosphate (R05800, EC 2.7.1.151). Catalysed by inositol-polyphosphate multikinase: ipmkb.
  1D-myo-Inositol 1,4,5,6-tetrakisphosphate => 1D-myo-Inositol 1,3,4,5,6-pentakisphosphate. ATP + 1D-myo-Inositol 1,4,5,6-tetrakisphosphate <=> ADP + 1D-myo-Inositol 1,3,4,5,6-pentakisphosphate (R05801, EC 2.7.1.151). Catalysed by inositol-polyphosphate multikinase: ipmkb.
  1-Phosphatidyl-D-myo-inositol 4,5-bisphosphate => 1-Phosphatidyl-1D-myo-inositol 4-phosphate. 1-Phosphatidyl-D-myo-inositol 4,5-bisphosphate + H2O <=> 1-Phosphatidyl-1D-myo-inositol 4-phosphate + Orthophosphate (R04404, EC 3.1.3.36). Catalysed by inositol polyphosphate 5-phosphatase INPP5B/F: inpp5b (133501118), ocrl (133508745); inositol polyphosphate 5-phosphatase INPP5E: inpp5e (133499619); synaptojanin: synj1 (133491677).
  1-Phosphatidyl-1D-myo-inositol 4-phosphate => 1-Phosphatidyl-1D-myo-inositol 3,4-bisphosphate. ATP + 1-Phosphatidyl-1D-myo-inositol 4-phosphate <=> ADP + 1-Phosphatidyl-1D-myo-inositol 3,4-bisphosphate (R05795, EC 2.7.1.154). Catalysed by phosphatidylinositol-4-phosphate 3-kinase: pik3c2a (133501943), pik3c2g (133502467), pik3c2b (133507375); phosphoinositide-3-kinase regulatory subunit alpha/beta/delta: pik3r1 (133490699), 133499587, 133503372, 133511046, pik3r2 (133511061).
  1-Phosphatidyl-1D-myo-inositol 3,4-bisphosphate => 1-Phosphatidyl-1D-myo-inositol 3-phosphate. D-myo-Inositol 3,4-bisphosphate + H2O <=> 1D-myo-Inositol 3-phosphate + Orthophosphate (R04372, EC 3.1.3.66). Catalysed by inositol polyphosphate-4-phosphatase: inpp4b, 133506018, inpp4aa.
  1-Phosphatidyl-1D-myo-inositol 3-phosphate => 1-Phosphatidyl-D-myo-inositol. 1-Phosphatidyl-1D-myo-inositol 3-phosphate + H2O <=> 1-Phosphatidyl-D-myo-inositol + Orthophosphate (R03363, EC 3.1.3.64, 3.1.3.67). Catalysed by myotubularin: mtm1; phosphatidylinositol-3,4,5-trisphosphate 3-phosphatase and dual-specificity protein phosphatase PTEN: ptenb (133496058), ptena (133509937).
  1-Phosphatidyl-D-myo-inositol => 1-Phosphatidyl-1D-myo-inositol 3-phosphate. ATP + 1-Phosphatidyl-D-myo-inositol <=> ADP + 1-Phosphatidyl-1D-myo-inositol 3-phosphate (R03362, EC 2.7.1.137, 2.7.1.154). Catalysed by phosphatidylinositol 3-kinase: pik3c3 (133494632); phosphatidylinositol-4-phosphate 3-kinase: pik3c2a, pik3c2g, pik3c2b; phosphoinositide-3-kinase regulatory subunit alpha/beta/delta: pik3r1, 133499587, 133503372, 133511046, pik3r2.
  1-Phosphatidyl-1D-myo-inositol 3-phosphate => 1-Phosphatidyl-1D-myo-inositol 3,5-bisphosphate. ATP + 1-Phosphatidyl-1D-myo-inositol 3-phosphate <=> ADP + 1-Phosphatidyl-1D-myo-inositol 3,5-bisphosphate (R05802, EC 2.7.1.150). Catalysed by 1-phosphatidylinositol-3-phosphate 5-kinase: pikfyve (133511863).
  1-Phosphatidyl-1D-myo-inositol 3,5-bisphosphate => 1-Phosphatidyl-1D-myo-inositol 5-phosphate. 1-Phosphatidyl-1D-myo-inositol 3,5-bisphosphate + H2O <=> 1-Phosphatidyl-1D-myo-inositol 5-phosphate + Orthophosphate (R10928, EC 3.1.3.95). Catalysed by myotubularin: mtm1; myotubularin-related protein 1/2: mtmr2 (133491873); myotubularin-related protein 3/4: mtmr4 (133491494), mtmr3 (133500016); myotubularin-related protein 6/7/8: mtmr6 (133492602), mtmr7b (133506188), mtmr7a (133508402); myotubularin-related protein 14: mtmr14 (133507890).
  1-Phosphatidyl-1D-myo-inositol 5-phosphate => 1-Phosphatidyl-D-myo-inositol 4,5-bisphosphate. ATP + 1-Phosphatidyl-1D-myo-inositol 5-phosphate <=> ADP + 1-Phosphatidyl-D-myo-inositol 4,5-bisphosphate (R05803, EC 2.7.1.149). Catalysed by 1-phosphatidylinositol-5-phosphate 4-kinase: pip4k2aa (133492538), pip4k2ca (133505218), 133507539.
  1-Phosphatidyl-D-myo-inositol 4,5-bisphosphate => Phosphatidylinositol-3,4,5-trisphosphate. ATP + 1-Phosphatidyl-D-myo-inositol 4,5-bisphosphate <=> ADP + Phosphatidylinositol-3,4,5-trisphosphate (R04545, EC 2.7.1.153). Catalysed by phosphatidylinositol-4,5-bisphosphate 3-kinase catalytic subunit alpha/beta/delta: zgc:158659 (133494888), 133503582, pik3cb (133504670), pik3cd (133508096), 133510830; phosphoinositide-3-kinase regulatory subunit alpha/beta/delta: pik3r1, 133499587, 133503372, 133511046, pik3r2.
  Phosphatidylinositol-3,4,5-trisphosphate => 1-Phosphatidyl-D-myo-inositol 4,5-bisphosphate. Phosphatidylinositol-3,4,5-trisphosphate + H2O <=> 1-Phosphatidyl-D-myo-inositol 4,5-bisphosphate + Orthophosphate (R04513, EC 3.1.3.67). Catalysed by phosphatidylinositol-3,4,5-trisphosphate 3-phosphatase and dual-specificity protein phosphatase PTEN: ptenb, ptena.
  1-Phosphatidyl-D-myo-inositol 4,5-bisphosphate => 1-Phosphatidyl-1D-myo-inositol 5-phosphate. 1-Phosphatidyl-D-myo-inositol 4,5-bisphosphate + H2O <=> 1-Phosphatidyl-1D-myo-inositol 5-phosphate + Orthophosphate (R08981, EC 3.1.3.78). Catalysed by phosphatidylinositol-4,5-bisphosphate 4-phosphatase: pip4p2 (133501321), pip4p1a (133511299).
  Phosphatidylinositol-3,4,5-trisphosphate => 1-Phosphatidyl-1D-myo-inositol 3,4-bisphosphate. Phosphatidylinositol-3,4,5-trisphosphate + H2O <=> 1-Phosphatidyl-1D-myo-inositol 3,4-bisphosphate + Orthophosphate (R09827, EC 3.1.3.36, 3.1.3.86). Catalysed by inositol polyphosphate 5-phosphatase INPP5B/F: inpp5b, ocrl; phosphatidylinositol-3,4,5-trisphosphate 5-phosphatase 1: inpp5d (133503319); phosphatidylinositol-3,4,5-trisphosphate 5-phosphatase 2: inppl1a (133505334), inppl1b (133509205); inositol polyphosphate 5-phosphatase INPP5E: inpp5e; synaptojanin: synj1.
  1-Phosphatidyl-1D-myo-inositol 3,4-bisphosphate => 1-Phosphatidyl-1D-myo-inositol 4-phosphate. 1-Phosphatidyl-1D-myo-inositol 3,4-bisphosphate + H2O <=> 1-Phosphatidyl-1D-myo-inositol 4-phosphate + Orthophosphate (R06875, EC 3.1.3.64). Catalysed by myotubularin: mtm1.
  1-Phosphatidyl-1D-myo-inositol 4-phosphate => 1,2-Diacyl-sn-glycerol + 1D-myo-Inositol 1,4-bisphosphate. 1-Phosphatidyl-1D-myo-inositol 4-phosphate + H2O <=> 1D-myo-Inositol 1,4-bisphosphate + 1,2-Diacyl-sn-glycerol (R10952, EC 3.1.4.11). Catalysed by phosphatidylinositol phospholipase C, gamma-1: plcg1; phosphatidylinositol phospholipase C, delta: plcd1a, 133495489, 133510565, plcd4b, plcd3a; phosphatidylinositol phospholipase C, beta: plcb3, plcb1l, 133496880, plcb1, plcb2; phosphatidylinositol phospholipase C, gamma-2: plcg2; phosphatidylinositol phospholipase C, epsilon: plce1; phosphatidylinositol phospholipase C, zeta: 133502468.
  1-Phosphatidyl-1D-myo-inositol 4-phosphate => 1-Phosphatidyl-D-myo-inositol. 1-Phosphatidyl-1D-myo-inositol 4-phosphate + H2O <=> 1-Phosphatidyl-D-myo-inositol + Orthophosphate (R11680, EC 3.1.3.-). Catalysed by phosphatidylinositol 4-phosphatase: 133500249, sacm1la (133509161); phosphatidylinositol 4-phosphatase: inpp5f (133509818).
  1-Phosphatidyl-D-myo-inositol => 1-Phosphatidyl-1D-myo-inositol 5-phosphate. ATP + 1-Phosphatidyl-D-myo-inositol <=> ADP + 1-Phosphatidyl-1D-myo-inositol 5-phosphate (R10951, EC 2.7.1.150). Catalysed by 1-phosphatidylinositol-3-phosphate 5-kinase: pikfyve.

Other genes on the map:
  133496509: calmodulin-1 [K02183]
  calml4a (133497809): calmodulin-like protein 4a isoform X1 [K02183]
  calm3a (133504618): calmodulin 3a (phosphorylase kinase, delta) [K02183]
  calm2a (133509862): calmodulin 2a (phosphorylase kinase, delta) [K02183]
  133513430: calmodulin-alpha-like isoform X1 [K02183]
  prkcaa (133505775): protein kinase C, alpha, a [K02677; EC 2.7.11.13]
  prkcab (133515088): protein kinase C alpha type [K02677; EC 2.7.11.13]
  itpr1a (133506918): inositol 1,4,5-trisphosphate receptor type 1 isoform X1 [K04958]
  itpr1b (133506977): inositol 1,4,5-trisphosphate receptor type 1 isoform X1 [K04958]
  itpr2 (133501753): inositol 1,4,5-triphosphate receptor type 2 [K04959]
  itpr3 (133493246): inositol 1,4,5-trisphosphate receptor type 3 isoform X1 [K04960]
  bpnt2 (133511274): Golgi-resident PAP phosphatase [K15759; EC 3.1.3.7]
  133505949: classical protein kinase C beta type [K19662; EC 2.7.11.13]
  prkcbb (133514154): classical protein kinase C beta type [K19662; EC 2.7.11.13]
  prkcg (133501023): classical protein kinase C gamma type [K19663; EC 2.7.11.13]

This pathway is Phosphatidylinositol signaling system - Syngnathoides biaculeatus (alligator pipefish).
KEGG pathway sbia04070
Class: Environmental Information Processing > Signal transduction
